Pathway: Glycosaminoglycan biosynthesis - heparan sulfate / heparin - Bactrocera oleae (olive fruit fly)
KEGG pathway bod00534
Organism: Bactrocera oleae (olive fruit fly) (Eukaryotes > Animals > Insects > Diptera)
Genes are placed on KEGG's reference pathway by orthology. The organism may not use every step.
Class: Metabolism > Glycan biosynthesis and metabolism

Glycosaminoglycan biosynthesis, linkage tetrasaccharide (module M00057, complete in this genome):
Step 1: [Protein]-L-serine => (Xyl)1 (Ser)1. UDP-D-xylose + [Protein]-L-serine <=> UDP + G00154 (R05925, EC 2.4.2.26). Catalysed by protein xylosyltransferase: oxt (106620479).
Step 2: (Xyl)1 (Ser)1 => (Gal)1 (Xyl)1 (Ser)1. UDP-D-galactose + G00154 <=> UDP + G00155 (R05926, EC 2.4.1.133). Catalysed by xylosylprotein 4-beta-galactosyltransferase: beta4GalT7 (106618947).
Step 3: (Gal)1 (Xyl)1 (Ser)1 => (Gal)2 (Xyl)1 (Ser)1. UDP-D-galactose + G00155 <=> UDP + G00156 (R05927, EC 2.4.1.134). Catalysed by galactosylxylosylprotein 3-beta-galactosyltransferase: beta3GalTII (106615736).
Step 4: (Gal)2 (Xyl)1 (Ser)1 => (Gal)2 (GlcA)1 (Xyl)1 (Ser)1. UDP-D-glucuronate + G00156 <=> UDP + G00157 (R05928, EC 2.4.1.135). Catalysed by galactosylgalactosylxylosylprotein 3-beta-glucuronosyltransferase 3: GlcAT-I (106614241).

Glycosaminoglycan biosynthesis, heparan sulfate backbone (module M00059, complete in this genome):
Step 1: (Gal)2 (GlcA)1 (Xyl)1 (Ser)1 => (Gal)2 (GlcA)1 (GlcNAc)1 (Xyl)1 (Ser)1. UDP-N-acetyl-D-glucosamine + G00157 <=> UDP + G00162 (R05930, EC 2.4.1.223). Catalysed by alpha-1,4-N-acetylglucosaminyltransferase EXTL3: botv (106617525).
Step 2: (Gal)2 (GlcA)1 (GlcNAc)1 (Xyl)1 (Ser)1 => (Gal)2 (GlcA)2 (GlcNAc)1 (Xyl)1 (Ser)1. UDP-D-glucuronate + G00162 <=> UDP + G00163 (R05935, EC 2.4.1.225). Catalysed by glucuronyl/N-acetylglucosaminyl transferase EXT1: ttv (106617537); glucuronyl/N-acetylglucosaminyl transferase EXT2: sotv (106618671).
Step 3: (Gal)2 (GlcA)2 (GlcNAc)1 (Xyl)1 (Ser)1 => (Gal)2 (GlcA)2 (GlcNAc)2 (Xyl)1 (Ser)1. UDP-N-acetyl-D-glucosamine + G00163 <=> UDP + G00164 (R05936, EC 2.4.1.224). Catalysed by alpha-1,4-N-acetylglucosaminyltransferase EXTL3: botv.

Further reactions:
* G00164 + UDP-D-glucuronate <=> G00165 + UDP (R10138, EC 2.4.1.225). Catalysed by glucuronyl/N-acetylglucosaminyl transferase EXT1: ttv; glucuronyl/N-acetylglucosaminyl transferase EXT2: sotv.
* G00165 + UDP-N-acetyl-D-glucosamine <=> G13062 + UDP (R10139, EC 2.4.1.224). Catalysed by glucuronyl/N-acetylglucosaminyl transferase EXT1: ttv; glucuronyl/N-acetylglucosaminyl transferase EXT2: sotv.

Other genes on the map:
* sfl (106621666): bifunctional heparan sulfate N-deacetylase/N-sulfotransferase [K02577; EC 3.5.1.-, 2.8.2.8]
* Hsepi (106626692): D-glucuronyl C5-epimerase [K01793; EC 5.1.3.17]
* Hs2st (106614855): heparin sulfate O-sulfotransferase [K02513; EC 2.8.2.-]
* Hs6st (106622030): heparan-sulfate 6-O-sulfotransferase 1 isoform X1 [K02514; EC 2.8.2.-]
* Hs3st-B (106618868): heparan sulfate glucosamine 3-O-sulfotransferase 6 isoform X1 [K07809; EC 2.8.2.30]
* Hs3st-A (106627284): uncharacterized protein Hs3st-A [K08104; EC 2.8.2.23]

Modules complete in this genome:
* Glycosaminoglycan biosynthesis, linkage tetrasaccharide (M00057)
* Glycosaminoglycan biosynthesis, heparan sulfate backbone (M00059)
